Organism: Paraglaciecola psychrophila 170, genome GCF_000347635.1 (Gammaproteobacteria); 1 of 1 orthologous groups of one pathway present.

- Eda, 2-keto-3-deoxy-6-phosphogluconate aldolase (COG0800; EC 4.1.2.14): C427_RS19225 (WP_007639939.1, 213 aa)

Pathway or system: Entner-Doudoroff pathway.
